EMBL GEMs Croceibacter atlanticus HTCC2559: NAD Metabolism
Organism: Croceibacter atlanticus HTCC2559
6 reactions and 5 genes.
The model file names no subsystems; reactions are grouped by the subsystem or pathway that their identifiers have in BiGG, VMH, KEGG or MetaCyc, so a group may be only a fragment of its pathway.

1. Nicotinate-mononucleotide adenylyltransferase, EC 6.3.5.1
   ATP + Deamino-NAD+ + L-Glutamine + H2O => AMP + L-Glutamate + H+ + NAD+ + Diphosphate  (cytosol)
   Genes: nadE

2. Nicotinamide ribonucleotide phosphohydrolase, EC 3.1.3.5
   H2O + NMN => Phosphate + N Ribosylnicotinamide C11H15N2O5  (cytosol)
   Genes: surE or WP_013187437.1 or CA2559_RS11640

3. Purine nucleoside phosphorylase, EC 2.4.2.1
   Phosphate + N Ribosylnicotinamide C11H15N2O5 <=> H+ + Nicotinamide + Alpha-D-Ribose 1-phosphate  (cytosol)
   Genes: CA2559_RS05050

4. Nucleotide phosphatase, EC 2.4.2.1
   H+ + Nicotinate + Alpha-D-Ribose 1-phosphate => Phosphate + Nicotinate D-ribonucleoside  (cytosol)
   Genes: CA2559_RS05050

5. Nicotinate D-ribonucleotide synthase (ATP), EC 2.7.1.173
   ATP + Nicotinate D-ribonucleoside => ADP + H+ + Nicotinate D-ribonucleotide  (cytosol)
   Genes: WP_013187437.1 or CA2559_RS11640

6. 5'-nucleotidase, EC 3.1.3.5
   H2O + Nicotinate D-ribonucleotide => Phosphate + Nicotinate D-ribonucleoside  (cytosol)
   Genes: surE or WP_013187437.1